D-myo-inositol-5-phosphate metabolism

Organism: Boechera stricta
Source: BstrictaCyc enzyme list, placed on PMN pathways by enzyme name (computationally predicted pathway/genome database)

Reactions in order:
1. a 1-phosphatidyl-1D-myo-inositol 4,5-bisphosphate + H2O => a 1-phosphatidyl-1D-myo-inositol 5-phosphate + phosphate (EC 3.1.3.78; RXN-9779)
   no enzyme is linked to this step in the database
   follows step 3
2. 1-phosphatidyl-1D-myo-inositol 3,5-bisphosphate + H2O => a 1-phosphatidyl-1D-myo-inositol 5-phosphate + phosphate (EC 3.1.3.95; RXN-10958)
   enzyme: phosphatidylinositol-3,5-bisphosphate 3-phosphatase, encoded by Bostr.22252s0005, Bostr.13129s0503
3. a 1-phosphatidyl-1D-myo-inositol 5-phosphate + ATP => a 1-phosphatidyl-1D-myo-inositol 4,5-bisphosphate + ADP + H+ (EC 2.7.1.149; 2.7.1.149-RXN)
   no enzyme is linked to this step in the database
   follows step 1
4. a 1-phosphatidyl-1D-myo-inositol 4,5-bisphosphate + H2O => a 1,2-diacyl-sn-glycerol + D-myo-inositol (1,4,5)-trisphosphate + H+ (EC 3.1.4.11; 3.1.4.11-RXN)
   enzyme: 1-phosphatidylinositol-4,5-bisphosphate phosphodiesterase, encoded by Bostr.22252s0217, Bostr.18473s0235, Bostr.23794s0049, Bostr.25542s0039, Bostr.26833s0380, Bostr.26833s0382, Bostr.26833s0379, Bostr.20505s0162

Genes (10): Bostr.22252s0005, Bostr.13129s0503, Bostr.22252s0217, Bostr.18473s0235, Bostr.23794s0049, Bostr.25542s0039, Bostr.26833s0380, Bostr.26833s0382, Bostr.26833s0379, Bostr.20505s0162

Identifier: PWY-6367
Pathway class: Cyclitol Biosynthesis; Phospholipid Biosynthesis
Linked pathways: 1-phosphatidyl-1D-myo-inositol 3,5-bisphosphate -> 3-phosphoinositide biosynthesis; D-myo-inositol (1,4,5)-trisphosphate -> D-myo-inositol (1,4,5)-trisphosphate degradation -> D-myo-inositol (1,3,4)-trisphosphate biosynthesis
Evidence in the reference record: experimental
References: PMID 18774718

Summary (from the reference record of this pathway):
General Background myo-Inositol-containing phospholipids play an important role in the control of cellular functions within eukaryotic cells, being part of the intracellular signal transductions pathways from various regulators, including hormones, neurotransmitters, growth factors, and serum [PMID 164246]. When these regulators interact with their receptors in cell membranes, they induce the hydrolysis of certain phosphoinositides to produce second messenger molecules. phosphatidylinositol 5-phosphate was discovered in 1997 in mammalian fibroblasts as a source for phosphatidylinositol 4,5-bisphosphate [PMID 9367159], and is still considered the least-characterized member of the phosphoinositol family. It is believed to play a role as a regulator of membrane trafficking [PMID 18774718]. The best established pathway for the synthesis of phosphatidylinositol 5-phosphate is the dephosphorylation of 1-phosphatidyl-1D-myo-inositol 3,5-bisphosphate, catalyzed by a number of myotubularin-related phosphatases, such as MTMR3 [PMID 11676921] and MTMR14 [PMID 17008356]. Another source for the compound is the removal of the 4-phosphate group from a 1-phosphatidyl-1D-myo-inositol 4,5-bisphosphate by either of two dedicated phsphatases, encoded by TMEM55A and TMEM55B [PMID 16365287]. It has been shown that phosphatidylinositol 5-phosphate is phosphorylated to a 1-phosphatidyl-1D-myo-inositol 4,5-bisphosphate by phosphatidylinositol-5-phosphate 4-kinase, encoded by PIP4K2A [PMID 9367159]. However, the concentration of phosphatidylinositol 5-phosphate in the cell is very low (about 2% of phosphatidylinositol 4-phosphate), and thus it is unlikely that its main role is as a source of a 1-phosphatidyl-1D-myo-inositol 4,5-bisphosphate biosynthesis. However, the exact role of this compound in the cell is still unknown.
